RNA degradation - Luteimonas fraxinea
KEGG pathway lfx03018
Organism: Luteimonas fraxinea (Prokaryotes > Bacteria > other Gammaproteobacteria > Luteimonas)
Projected from a reference pathway through KEGG orthologs, so not all of it need apply to this organism.
Class: Genetic Information Processing > Folding, sorting and degradation

Genes:
LU699_01735: Rne/Rng family ribonuclease [K08300; EC 3.1.26.12]
rhlB (LU699_06180): ATP-dependent RNA helicase RhlB [K03732; EC 5.6.2.7]
eno (LU699_14175): phosphopyruvate hydratase [K01689; EC 4.2.1.11]
pnp (LU699_14665): polyribonucleotide nucleotidyltransferase [K00962; EC 2.7.7.8]
rnr (LU699_14745): ribonuclease R [K12573; EC 3.1.13.1]
LU699_00765: DEAD/DEAH box helicase [K05592; EC 5.6.2.7]
recQ (LU699_12605): DNA helicase RecQ [K03654; EC 5.6.2.4]
rho (LU699_06190): transcription termination factor Rho [K03628]
dnaK (LU699_17145): molecular chaperone DnaK [K04043]
groL (LU699_05095): chaperonin GroEL [K04077; EC 5.6.1.7]
hfq (LU699_01295): RNA chaperone Hfq [K03666]
ppk1 (LU699_01465): polyphosphate kinase 1 [K00937; EC 2.7.4.1]
ppk2 (LU699_03920): polyphosphate kinase 2 [K22468; EC 2.7.4.34]
pcnB (LU699_14300): polynucleotide adenylyltransferase PcnB [K00970; EC 2.7.7.19]
